EMBL GEMs Sulfitobacter mediterraneus KCTC 32188: Lysine metabolism
Organism: Sulfitobacter mediterraneus KCTC 32188
16 reactions and 10 genes.
The model file names no subsystems; reactions are grouped by the subsystem or pathway that their identifiers have in BiGG, VMH, KEGG or MetaCyc, so a group may be only a fragment of its pathway.

1. Lysine oxygenase, EC 1.13.12.2
   L-Lysine + O2 → CO2 + H+ + H2O + 5-Aminopentanamide  (cytosol)

2. APENTAMAH, EC 3.5.1.30
   H2O + 5-Aminopentanamide → 5-Aminopentanoate + Ammonia  (cytosol)

3. 5-aminopentanoate:2-oxoglutarate aminotransferase, EC 2.6.1.48
   2-Oxoglutarate + 5-Aminopentanoate ⇌ L-Glutamate + 5-Oxopentanoate  (cytosol)
   Genes: WP_051544546.1

4. 2 aminoadipate transaminase, EC 2.6.1.39
   L-Glutamate + 2 Oxoadipate ⇌ 2-Oxoglutarate + L 2 Aminoadipate  (cytosol)

5. D Lysine2 oxoglutarate aminotransferase
   2-Oxoglutarate + D-Lysine ⇌ D-Glutamate + 6-Amino-2-oxohexanoate  (cytosol)

6. PPD2CSPp spontaneous cyclization reaction
   6-Amino-2-oxohexanoate ⇌ H2O + Delta1-Piperideine-2-carboxylate  (cytosol)

7. L PipecolateNADP 2 oxidoreductase, EC 1.5.1.21
   H+ + NADPH + Delta1-Piperideine-2-carboxylate → NADP+ + L-Pipecolate  (cytosol)
   Genes: WP_025047708.1

8. L Pipecolateoxygen 1 6 oxidoreductase, EC 1.5.3.7
   O2 + L-Pipecolate → H+ + Hydrogen peroxide + 2,3,4,5-Tetrahydropyridine-2-carboxylate  (cytosol)
   Genes: WP_025047619.1

9. AAPSAS, EC 1.2.1.31, 1.4.1.18
   H+ + H2O + 2,3,4,5-Tetrahydropyridine-2-carboxylate ⇌ L 2 Aminoadipate 6 semialdehyde  (cytosol)

10. L-aminoadipate-semialdehyde dehydrogenase (NADH), EC 1.2.1.31
   H2O + NAD+ + L 2 Aminoadipate 6 semialdehyde → 2 H+ + NADH + L 2 Aminoadipate  (cytosol)

11. Glutarate-semialdehyde:NAD+ oxidoreductase, EC 1.2.1.20
   H2O + NAD+ + 5-Oxopentanoate → 2 H+ + NADH + Glutarate  (cytosol)
   Genes: WP_025047167.1 or JNX02_RS15735 or WP_025049701.1

12. Glutaryl-CoA synthetase, EC 6.2.1.6
   ATP + CoA + Glutarate → ADP + Phosphate + Glutaryl-CoA  (cytosol)
   Genes: WP_025046607.1

13. Glutaryl-CoA dehydrogenase (citosol), EC 1.3.99.7
   FAD + H+ + Glutaryl-CoA → Crotonoyl-CoA + CO2 + FADH2  (cytosol)
   Genes: WP_025049794.1

14. Lysine racemase, EC 5.1.1.9
   L-Lysine ⇌ D-Lysine  (cytosol)

15. 2 Oxoadipatelipoamde 2 oxidoreductase decarboxylating and acceptor succinylating, EC 1.2.4.2
   H+ + 2 Oxoadipate + Lipoamide → CO2 + S-Glutaryldihydrolipoamide  (cytosol)
   Genes: WP_025046609.1

16. Glutaryl CoAdihydrolipoamide S succinyltransferase, EC 2.3.1.61
   CoA + S-Glutaryldihydrolipoamide → Dihydrolipoamide + Glutaryl-CoA  (cytosol)
   Genes: WP_025046608.1

Genes: WP_025047708.1, WP_051544546.1, WP_025046607.1, WP_025046608.1, WP_025049794.1, WP_025047619.1, WP_025046609.1, WP_025047167.1, JNX02_RS15735, WP_025049701.1